One subsystem of EMBL GEMs Spongiibacterium flavum DSM 22638, a genome-scale metabolic model of Spongiibacterium flavum DSM 22638: 3 reactions and 6 genes.
The model file names no subsystems; reactions are grouped by the subsystem or pathway that their identifiers have in BiGG, VMH, KEGG or MetaCyc, so a group may be only a fragment of its pathway.

- ATP + Bicarbonate + Pyruvate -> ADP + H+ + Oxaloacetate + Phosphate in the cytosol. Pyruvate carboxylase (EC 6.4.1.1), encoded by WP_073176996.1 or WP_084732495.1.
- NAD+ + Dihydrolipoamide -> H+ + NADH + Lipoamide in the cytosol. Pyruvate dehydrogenase (dihydrolipoamide dehydrogenase) reversible (EC 1.8.1.4), encoded by WP_073176447.1 or WP_073177867.1 or WP_073181131.1.
- 2-Oxoglutarate + H+ + Lipoamide <-> CO2 + S Succinyldihydrolipoamide in the cytosol. Oxoglutarate dehydrogenase (lipoamide) (EC 1.2.4.2), encoded by WP_073179144.1.

Subsystem: TCA cycle